Organism: Polaribacter aestuariivivens. Proteins placed by automatic annotation (unreviewed entries).

Member: tRNA (guanine(46)-N(7))-methyltransferase (EC 2.1.1.33). Genes: trmB (FDT66_07755, A0A5S3N5I3)
  guanosine(46) in tRNA + S-adenosyl-L-methionine = N(7)-methylguanosine(46) in tRNA + S-adenosyl-L-homocysteine [RHEA:42708]

Pathway: N(7)-methylguanine-tRNA biosynthesis (trna modification) in Polaribacter aestuariivivens.
